A KEGG organism pathway
Organism: Kroppenstedtia eburnea (Prokaryotes > Bacteria > Bacilli > Kroppenstedtia)
Genes are placed on KEGG's reference pathway by orthology. The organism may not use every step.

Reaction sequence 1
(1) D-Galactose <=> alpha-D-Galactose (R10619, EC 5.1.3.3). Catalysed by aldose 1-epimerase: GXN75_15915.
(2) alpha-D-Galactose => alpha-D-Galactose 1-phosphate. ATP + alpha-D-Galactose <=> ADP + alpha-D-Galactose 1-phosphate (R01092, EC 2.7.1.6). Catalysed by galactokinase: GXN75_10865.
(3) alpha-D-Galactose 1-phosphate + UDP-glucose <=> UDP-alpha-D-galactose + D-Glucose 1-phosphate. UDP-glucose + alpha-D-Galactose 1-phosphate <=> D-Glucose 1-phosphate + UDP-alpha-D-galactose (R00955, EC 2.7.7.12). Catalysed by UDPglucose--hexose-1-phosphate uridylyltransferase: galT (GXN75_10870).
(4) UDP-alpha-D-galactose <=> UDP-glucose. UDP-glucose <=> UDP-alpha-D-galactose (R00291, EC 5.1.3.2). Catalysed by UDP-glucose 4-epimerase: GXN75_09020, galE (GXN75_10860), GXN75_16675.

Further reactions
D-Tagatose 6-phosphate <=> D-Tagatose 1,6-bisphosphate. D-Tagatose 6-phosphate + ATP <=> D-Tagatose 1,6-bisphosphate + ADP (R03236, EC 2.7.1.11, 2.7.1.144). Catalysed by 6-phosphofructokinase 1: pfkA (GXN75_06260); tagatose 6-phosphate kinase: pfkB (GXN75_05800).
D-Tagatose 1,6-bisphosphate <=> Glycerone phosphate + D-Glyceraldehyde 3-phosphate (R01069, EC 4.1.2.40). Catalysed by tagatose 1,6-diphosphate aldolase GatY/KbaY: GXN75_05785.
D-Tagatose 6-phosphate <=> D-Tagatose 1,6-bisphosphate. CTP + D-Tagatose 6-phosphate <=> CDP + D-Tagatose 1,6-bisphosphate (R03237, EC 2.7.1.11). Catalysed by 6-phosphofructokinase 1: pfkA.
D-Tagatose 6-phosphate <=> D-Tagatose 1,6-bisphosphate. UTP + D-Tagatose 6-phosphate <=> UDP + D-Tagatose 1,6-bisphosphate (R03238, EC 2.7.1.11). Catalysed by 6-phosphofructokinase 1: pfkA.
D-Tagatose 6-phosphate <=> D-Tagatose 1,6-bisphosphate. ITP + D-Tagatose 6-phosphate <=> IDP + D-Tagatose 1,6-bisphosphate (R03239, EC 2.7.1.11). Catalysed by 6-phosphofructokinase 1: pfkA.
D-Galactose <=> D-Tagatose (R13545, EC 5.3.1.4). Catalysed by L-arabinose isomerase: araA (GXN75_05310).
alpha-D-Glucose <=> alpha-D-Glucose 6-phosphate. ATP + alpha-D-Glucose <=> ADP + alpha-D-Glucose 6-phosphate (R01786, EC 2.7.1.2). Catalysed by glucokinase: GXN75_16230.
Sucrose => D-Glucose + D-Fructose. Sucrose + H2O <=> D-Fructose + D-Glucose (R00801, EC 3.2.1.26). Catalysed by beta-fructofuranosidase: GXN75_09765.
Raffinose => Melibiose. Raffinose + H2O <=> Melibiose + D-Fructose (R02410, EC 3.2.1.26). Catalysed by beta-fructofuranosidase: GXN75_09765.
Stachyose => D-Gal alpha 1->6D-Gal alpha 1->6D-Glucose. Stachyose + H2O <=> D-Gal alpha 1->6D-Gal alpha 1->6D-Glucose + D-Fructose (R03635, EC 3.2.1.26). Catalysed by beta-fructofuranosidase: GXN75_09765.
D-Glucose 1-phosphate <=> alpha-D-Glucose 6-phosphate (R00959, EC 5.4.2.2). Catalysed by phosphoglucomutase: GXN75_15750.

The pathway described above: Galactose metabolism - Kroppenstedtia eburnea
KEGG pathway keb00052
Class: Metabolism > Carbohydrate metabolism

Modules complete in this genome
Galactose degradation, Leloir pathway, galactose => alpha-D-glucose-1P (M00632)
UDP-Gal biosynthesis, Gal => UDP-Gal (M00554)
